MapMan bin: Lipid metabolism > glycerolipid synthesis > phosphatidylethanolamine
Species: Galdieria sulphuraria
Database: MapMan bin assignment (Mercator4 X4, Ensembl Plants 39)
Identifier: 5.2.2
Parent bin: Lipid metabolism > glycerolipid synthesis
Child terms with annotated genes: Lipid metabolism > glycerolipid synthesis > phosphatidylethanolamine > CDP-ethanolamine pathway (2); Lipid metabolism > glycerolipid synthesis > phosphatidylethanolamine > phosphatidylserine decarboxylation pathway (1)

Lipid metabolism > glycerolipid synthesis > phosphatidylethanolamine > CDP-ethanolamine pathway (2):
Gasu_53390, Gasu_08520

Lipid metabolism > glycerolipid synthesis > phosphatidylethanolamine > phosphatidylserine decarboxylation pathway (1):
Gasu_07890
